Carbohydrate-active enzymes of one genome, by CAZy family (locus or protein name [GenBank protein]).
Glycoside Hydrolases (GH) in 41 proteins; GlycosylTransferases (GT) in 40 proteins; Carbohydrate Esterases (CE) in 3 proteins; Carbohydrate-Binding Modules (CBM) in 10 proteins

GH1 (2): SPUCDC_3037 (BglA) [AGU65819.1]; SPUCDC_3771 [AGU66527.1]
GH3 (2): SPUCDC_0725 (BglX) [AGU63635.1]; SPUCDC_1010 [AGU63907.1]
GH4 (2): SPUCDC_1133 (CelF) [AGU64024.1]; SPUCDC_4276 (MelA) [AGU67011.1]
GH8 (1): SPUCDC_3941 (BcsZ) [AGU66688.1]
GH13 (4): SPUCDC_4413 (TreC) [AGU67140.1]; SPUCDC_1836 (AmyA) [AGU64682.1]; SPUCDC_3887 (MalS) [AGU66638.1]; SPUCDC_1367 [AGU64243.1]
GH18+CBM5 (1): SPUCDC_0019 [AGU62977.1]
GH19+CBM73 (1): SPUCDC_0253 [AGU63197.1]
GH23 (5): SPUCDC_1615 (EmtA) [AGU64472.1]; SPUCDC_3101 (MltC) [AGU65883.1]; SPUCDC_2860 (IagB) [AGU65652.1]; SPUCDC_4556 (SlT) [AGU67274.1]; SPUCDC_0306 [AGU63248.1]
GH23+CBM50+CBM50 (1): SPUCDC_2708 (DniR) [AGU65512.1]
GH24 (2): SPUCDC_3954 (fragment) [AGU66700.1]; SPUCDC_1717 [AGU64567.1]
GH31 (3): SPUCDC_3801 (YicI) [AGU66554.1]; SPUCDC_0044 [AGU63000.1]; SPUCDC_3639 (YihQ) [AGU66403.1]
GH33 (1): SPUCDC_1055 [AGU63951.1]
GH37 (2): SPUCDC_3956 (TreF) [AGU66702.1]; SPUCDC_1612 (TreA) [AGU64469.1]
GH43 (1): SPUCDC_0158 [AGU63108.1]
GH73 (2): SPUCDC_0982 (FlgJ) [AGU63881.1]; SPUCDC_3889 (BaX) [AGU66640.1]
GH77 (1): SPUCDC_4052 (MalQ) [AGU66794.1]
GH102 (1): SPUCDC_2984 (MltA) [AGU65769.1]
GH105 (1): SPUCDC_1782 [AGU64630.1]
GH108 (1): SPUCDC_0017 [AGU62975.1]
GH127 (1): SPUCDC_3872 [AGU66623.1]
GH186 (2): SPUCDC_0949 (MdoG) [AGU63849.1]; SPUCDC_1437 (OpgD) [AGU64307.1]
GHnc (1): SPUCDC_1000 (YceG) [AGU63898.1]
GT1 (1): SPUCDC_2751 (IroB) [AGU65553.1]
GT2 (9): SPUCDC_3939 (BcsA) [AGU66686.1]; SPUCDC_3843 (YibD) [AGU66596.1]; SPUCDC_0786 (WcaE) [AGU63691.1]; SPUCDC_0950 (MdoH) [AGU63850.1]; SPUCDC_2389 (YfdH) [AGU65213.1]; SPUCDC_0811 (RfbV) [AGU63716.1]; SPUCDC_0592 (PmrF) [AGU63512.1]; SPUCDC_0813 (RfbN) [AGU63718.1]; SPUCDC_0782 (WcaA) [AGU63687.1]
GT4 (7): SPUCDC_3828 (RfaG) [AGU66581.1]; SPUCDC_0791 (WcaI) [AGU63696.1]; SPUCDC_3831 (RfaB) [AGU66584.1]; SPUCDC_0812 (RfbU) [AGU63717.1]; SPUCDC_3836 (RfaK) [AGU66589.1]; SPUCDC_0797 (WcaL) [AGU63702.1]; SPUCDC_0784 (WcaC) [AGU63689.1]
GT8 (2): SPUCDC_3832 (RfaI) [AGU66585.1]; SPUCDC_3833 (RfaJ) [AGU66586.1]
GT9 (3): SPUCDC_3839 (RfaF) [AGU66592.1]; SPUCDC_3838 (RfaC) [AGU66591.1]; SPUCDC_3827 (RfaQ) [AGU66580.1]
GT19 (1): SPUCDC_0249 (LpxB) [AGU63193.1]
GT20 (1): SPUCDC_1800 (OtsA) [AGU64647.1]
GT26 (1): SPUCDC_3483 (WecG) [AGU66251.1]
GT28 (1): SPUCDC_0136 (MurG) [AGU63087.1]
GT30 (1): SPUCDC_3826 (KdtA) [AGU66579.1]
GT35 (2): SPUCDC_4032 (GlgP) [AGU66774.1]; SPUCDC_4051 (MalP) [AGU66793.1]
GT51 (4): SPUCDC_3322 (MtgA) [AGU66095.1]; SPUCDC_0206 (MrcB) [AGU63154.1]; SPUCDC_0347 (PbpC) [AGU63288.1]; SPUCDC_4074 (MrcA) [AGU66815.1]
GT56 (1): SPUCDC_3485 [AGU66253.1]
GT73 (1): SPUCDC_3835 (RfaZ) [AGU66588.1]
GT83 (1): SPUCDC_0589 (PqaB) [AGU63509.1]
GT119 (2): SPUCDC_0135 (FtsW) [AGU63086.1]; SPUCDC_2308 (MrdB) [AGU65133.1]
GT120 (1): SPUCDC_3484 (WecF) [AGU66252.1]
GT121 (1): SPUCDC_3837 (RfaL) [AGU66590.1]
CE8 (1): SPUCDC_2176 (YbhC) [AGU65008.1]
CE9 (1): SPUCDC_2268 (NagA) [AGU65096.1]
CE11 (1): SPUCDC_0142 (fragment) [AGU63092.1]
CBM34+GH13 (1): SPUCDC_2554 (MalZ) [AGU65371.1]
CBM48+GH13 (2): SPUCDC_1366 [AGU64242.1]; SPUCDC_4029 (GlgX) (fragment) [AGU66772.1]
CBM50 (4): SPUCDC_1760 [AGU64609.1]; SPUCDC_2775 [AGU65574.1]; SPUCDC_2909 [AGU65700.1]; SPUCDC_3022 [AGU65805.1]

Together, these records describe Salmonella enterica subsp. enterica serovar Gallinarum/pullorum str. CDC1983-67.